A KEGG organism pathway
Organism: Ectopseudomonas chengduensis (Prokaryotes > Bacteria > other Gammaproteobacteria > Ectopseudomonas)
Derived from the reference map by orthology, which does not show that the pathway is active here.

## Reaction sequence 1
1) Acetyl-CoA + Oxaloacetate <=> Citrate. Citrate + CoA <=> Acetyl-CoA + H2O + Oxaloacetate (R00351, EC 2.3.3.1). Catalysed by citrate synthase: gltA (QYM18_20855).
2) Citrate <=> Isocitrate. Citrate <=> cis-Aconitate + H2O (R01325, EC 4.2.1.3). Catalysed by aconitate hydratase: acnA (QYM18_22130); aconitate hydratase 2 / 2-methylisocitrate dehydratase: acnB (QYM18_18295). Then: Isocitrate <=> cis-Aconitate + H2O (R01900, EC 4.2.1.3). Catalysed by aconitate hydratase: acnA; aconitate hydratase 2 / 2-methylisocitrate dehydratase: acnB. Alternatively: Citrate <=> Isocitrate (R01324, EC 4.2.1.3). Catalysed by aconitate hydratase: acnA; aconitate hydratase 2 / 2-methylisocitrate dehydratase: acnB.
3) Isocitrate => 2-Oxoglutarate. Isocitrate + NADP+ <=> Oxalosuccinate + NADPH + H+ (R01899, EC 1.1.1.42). Catalysed by isocitrate dehydrogenase: QYM18_18870, icd (QYM18_18875). Then: Oxalosuccinate <=> 2-Oxoglutarate + CO2 (R00268, EC 1.1.1.42). Catalysed by isocitrate dehydrogenase: QYM18_18870, icd. Alternatively: Isocitrate + NADP+ <=> 2-Oxoglutarate + CO2 + NADPH + H+ (R00267, EC 1.1.1.42). Catalysed by isocitrate dehydrogenase: QYM18_18870, icd.
4) 2-Oxoglutarate + Enzyme N6-(lipoyl)lysine => [Dihydrolipoyllysine-residue succinyltransferase] S-succinyldihydrolipoyllysine. 2-Oxoglutarate + Thiamin diphosphate <=> 3-Carboxy-1-hydroxypropyl-ThPP + CO2 (R00621, EC 1.2.4.2). Catalysed by 2-oxoglutarate dehydrogenase E1 component: QYM18_20830. Then: 3-Carboxy-1-hydroxypropyl-ThPP + Enzyme N6-(lipoyl)lysine <=> [Dihydrolipoyllysine-residue succinyltransferase] S-succinyldihydrolipoyllysine + Thiamin diphosphate (R03316, EC 1.2.4.2). Catalysed by 2-oxoglutarate dehydrogenase E1 component: QYM18_20830. Alternatively: 2-Oxoglutarate + Enzyme N6-(lipoyl)lysine <=> [Dihydrolipoyllysine-residue succinyltransferase] S-succinyldihydrolipoyllysine + CO2 (R01700, EC 1.2.4.2). Catalysed by 2-oxoglutarate dehydrogenase E1 component: QYM18_20830.
5) [Dihydrolipoyllysine-residue succinyltransferase] S-succinyldihydrolipoyllysine <=> Succinyl-CoA + Enzyme N6-(dihydrolipoyl)lysine. Succinyl-CoA + Enzyme N6-(dihydrolipoyl)lysine <=> CoA + [Dihydrolipoyllysine-residue succinyltransferase] S-succinyldihydrolipoyllysine (R02570, EC 2.3.1.61). Catalysed by 2-oxoglutarate dehydrogenase E2 component (dihydrolipoamide succinyltransferase): odhB (QYM18_20825).
6) Enzyme N6-(dihydrolipoyl)lysine <=> Enzyme N6-(lipoyl)lysine. Enzyme N6-(dihydrolipoyl)lysine + NAD+ <=> Enzyme N6-(lipoyl)lysine + NADH + H+ (R07618, EC 1.8.1.4). Catalysed by dihydrolipoyl dehydrogenase: lpdA (QYM18_13230), lpdA (QYM18_20820).
7) Succinyl-CoA <=> Succinate. ATP + Succinate + CoA <=> ADP + Orthophosphate + Succinyl-CoA (R00405, EC 6.2.1.5). Catalysed by succinyl-CoA synthetase alpha subunit: sucD (QYM18_20810); succinyl-CoA synthetase beta subunit: sucC (QYM18_20815).
8) Succinate <=> Fumarate. Quinone + Succinate <=> Hydroquinone + Fumarate (R02164, EC 1.3.5.1). Catalysed by succinate dehydrogenase flavoprotein subunit: sdhA (QYM18_20840); succinate dehydrogenase iron-sulfur subunit: QYM18_20835; succinate dehydrogenase cytochrome b subunit: sdhC (QYM18_20850); succinate dehydrogenase membrane anchor subunit: sdhD (QYM18_20845).
9) Fumarate <=> (S)-Malate. (S)-Malate <=> Fumarate + H2O (R01082, EC 4.2.1.2). Catalysed by fumarate hydratase, class I: QYM18_00860; fumarate hydratase, class II: QYM18_12135, QYM18_16410.
10) (S)-Malate => Oxaloacetate. (S)-Malate + Quinone <=> Oxaloacetate + Hydroquinone (R00361, EC 1.1.5.4). Catalysed by malate dehydrogenase (quinone): QYM18_24020, mqo (QYM18_02930).

## Reaction sequence 2
1) Pyruvate + Thiamin diphosphate => 2-(alpha-Hydroxyethyl)thiamine diphosphate. Pyruvate + Thiamin diphosphate <=> 2-(alpha-Hydroxyethyl)thiamine diphosphate + CO2 (R00014, EC 1.2.4.1). Catalysed by pyruvate dehydrogenase E1 component: aceE (QYM18_10520).
2) 2-(alpha-Hydroxyethyl)thiamine diphosphate + Enzyme N6-(lipoyl)lysine <=> [Dihydrolipoyllysine-residue acetyltransferase] S-acetyldihydrolipoyllysine + Thiamin diphosphate (R03270, EC 1.2.4.1). Catalysed by pyruvate dehydrogenase E1 component: aceE.
3) [Dihydrolipoyllysine-residue acetyltransferase] S-acetyldihydrolipoyllysine <=> Acetyl-CoA + Enzyme N6-(dihydrolipoyl)lysine. Acetyl-CoA + Enzyme N6-(dihydrolipoyl)lysine <=> CoA + [Dihydrolipoyllysine-residue acetyltransferase] S-acetyldihydrolipoyllysine (R02569, EC 2.3.1.12). Catalysed by pyruvate dehydrogenase E2 component (dihydrolipoyllysine-residue acetyltransferase): aceF (QYM18_10515).
- Alternative to steps 1-3: Pyruvate => Acetyl-CoA. Pyruvate + CoA + NAD+ <=> Acetyl-CoA + CO2 + NADH + H+ (R00209, EC 1.2.1.104). Catalysed by pyruvate dehydrogenase E1 component: aceE; dihydrolipoyl dehydrogenase: lpdA; pyruvate dehydrogenase E2 component (dihydrolipoyllysine-residue acetyltransferase): aceF.
4) Enzyme N6-(dihydrolipoyl)lysine <=> Enzyme N6-(lipoyl)lysine. Reaction R07618 (lpdA), as in step 6 of reaction sequence 1.

## Further reactions
- Oxaloacetate => Phosphoenolpyruvate. ATP + Oxaloacetate <=> ADP + Phosphoenolpyruvate + CO2 (R00341, EC 4.1.1.49). Catalysed by phosphoenolpyruvate carboxykinase (ATP): QYM18_09600.
- Pyruvate => Oxaloacetate. ATP + Pyruvate + HCO3- <=> ADP + Orthophosphate + Oxaloacetate (R00344, EC 6.4.1.1). Catalysed by pyruvate carboxylase subunit A: QYM18_07050; pyruvate carboxylase subunit B: oadA (QYM18_07045).

This pathway is Citrate cycle (TCA cycle) - Ectopseudomonas chengduensis.
KEGG pathway pche00020
Class: Metabolism > Carbohydrate metabolism

The citrate cycle (TCA cycle, Krebs cycle) is an important aerobic pathway for the final steps of the oxidation of carbohydrates and fatty acids. The cycle starts with acetyl-CoA, the activated form of acetate, derived from glycolysis and pyruvate oxidation for carbohydrates and from beta oxidation of fatty acids. The two-carbon acetyl group in acetyl-CoA is transferred to the four-carbon compound of oxaloacetate to form the six-carbon compound of citrate. In a series of reactions two carbons in citrate are oxidized to CO2 and the reaction pathway supplies NADH for use in the oxidative phosphorylation and other metabolic processes. The pathway also supplies important precursor metabolites including 2-oxoglutarate. At the end of the cycle the remaining four-carbon part is transformed back to oxaloacetate. According to the genome sequence data, many organisms seem to lack genes for the full cycle, but contain genes for specific segments.

## Modules complete in this genome
- Citrate cycle, first carbon oxidation, oxaloacetate => 2-oxoglutarate (M00010)
- Citrate cycle, second carbon oxidation, 2-oxoglutarate => oxaloacetate (M00011)
- Gluconeogenesis, oxaloacetate => fructose-6P (M00003)
- Citrate cycle (TCA cycle, Krebs cycle) (M00009)
- Pyruvate oxidation, pyruvate => acetyl-CoA (M00307)
- Methylcitrate cycle (M00982)
